One subsystem of AGORA2 Lachnospiraceae nov ERR171274, a genome-scale metabolic model of Lachnospiraceae nov ERR171274, version 2.01: 9 reactions and 15 genes.
Reactions are grouped by the subsystem they have in other AGORA2 strains.

reaction | equation | compartment | EC | gene rule | PMID
Alanine dehydrogenase (EC 1.4.1.1) | L-alanine + H2O + NAD+ <=> H+ + NADH + Ammonium + Pyruvate | cytoplasm | 1.4.1.1 | ERR171274.contigs.RAST.CDS.413 | -
Alanine Racemase | L-alanine <=> D-alanine | cytoplasm | 5.1.1.1 | ERR171274.contigs.RAST.CDS.1656 or ERR171274.contigs.RAST.CDS.4408 | -
D-alanine--D-alanine ligase (EC 6.3.2.4) | 2 D-alanine + ATP => ADP + D-Alanyl-D-alanine + H+ + phosphate | cytoplasm | 6.3.2.4 | - | -
Argininosuccinate Lyase | N(omega)-(L-Arginino)succinate <=> L-arginine + Fumarate | cytoplasm | 4.3.2.1 | ERR171274.contigs.RAST.CDS.4192 | -
Argininosuccinate Synthase | L-aspartate + ATP + L-citrulline => AMP + N(omega)-(L-Arginino)succinate + H+ + Diphosphate | cytoplasm | 6.3.4.5 | ERR171274.contigs.RAST.CDS.4193 | -
Asparagine Synthase (Glutamine-Hydrolysing) | L-aspartate + ATP + L-glutamine + H2O => AMP + L-asparagine + L-glutamate + H+ + Diphosphate | cytoplasm | 6.3.5.4 | ERR171274.contigs.RAST.CDS.4403 | -
L-Asparagine Amidohydrolase / Cyanoamino Acid Metabolism / Nitrogen Metabolism Ec:3.5.1.1 Ec:3.5.1.38 | L-asparagine + H2O => L-aspartate + Ammonium | cytoplasm | 3.5.1.38 | ERR171274.contigs.RAST.CDS.1975 | -
asparagine synthetase | L-aspartate + ATP + Ammonium => AMP + L-asparagine + H+ + Diphosphate | cytoplasm | 6.3.1.1 | ERR171274.contigs.RAST.CDS.3792 | -
Aspartate Transaminase | 2-Oxoglutarate + L-aspartate <=> L-glutamate + Oxaloacetate | cytoplasm | 2.6.1.1 | ERR171274.contigs.RAST.CDS.3908 or ERR171274.contigs.RAST.CDS.71 or ERR171274.contigs.RAST.CDS.1374 or ERR171274.contigs.RAST.CDS.2741 or ERR171274.contigs.RAST.CDS.1108 or ERR171274.contigs.RAST.CDS.3136 or ERR171274.contigs.RAST.CDS.3859 | -

Subsystem: Alanine and aspartate metabolism